Pyruvate metabolism in Dethiosulfovibrio peptidovorans DSM 11002
Subsystem of EMBL GEMs Dethiosulfovibrio peptidovorans DSM 11002, a genome-scale metabolic model of Dethiosulfovibrio peptidovorans DSM 11002. It holds 10 reactions and 10 genes.
The model file names no subsystems; reactions are grouped by the subsystem or pathway that their identifiers have in BiGG, VMH, KEGG or MetaCyc, so a group may be only a fragment of its pathway.

1. Acetate kinase (ACKr), EC 2.7.2.15
   Acetate + ATP <=> Acetyl phosphate + ADP  (cytosol)
   Genes: WP_005662332.1

2. Phosphotransacetylase (PTAr), EC 2.3.1.8
   Acetyl-CoA + Phosphate <=> Acetyl phosphate + CoA  (cytosol)
   Genes: WP_005661078.1

3. Lactate racemase (LacR), EC 5.1.2.1
   L-Lactate <=> D-Lactate  (cytosol)
   Genes: WP_005659940.1

4. D-lactate dehydrogenase (LDH_D), EC 1.1.1.28
   D-Lactate + NAD+ <=> H+ + NADH + Pyruvate  (cytosol)
   Genes: WP_005661082.1

5. D-Lactaldehyde NAD+ oxidoreductase (glutathione-formylating) (LALDO)
   Reduced glutathione + D-Lactaldehyde + NAD+ <=> H+ + (R)-S-Lactoylglutathione + NADH  (cytosol)

6. Oxaloacetate decarboxylase (OAADC), EC 4.1.1.3
   H+ + Oxaloacetate => CO2 + Pyruvate  (cytosol)
   Genes: WP_005661934.1 or (WP_005661934.1 and WP_005662089.1)

7. Acetaldehyde dehydrogenase (acetylating) (ACALD), EC 1.2.1.10
   Acetaldehyde + CoA + NAD+ <=> Acetyl-CoA + H+ + NADH  (cytosol)
   Genes: WP_005659967.1 or WP_005661578.1

8. Acetaldehyde dehydrogenase (ADHEr)
   Acetyl-CoA + 2 H+ + 2 NADH => CoA + Ethanol + 2 NAD+  (cytosol)
   Genes: WP_005661578.1

9. Alcohol dehydrogenase (ethanol) (ALCD2x), EC 1.1.1.71
   Ethanol + NAD+ <=> Acetaldehyde + H+ + NADH  (cytosol)
   Genes: WP_005659170.1 or WP_005661578.1 or WP_083797555.1

10. Alcohol dehydrogenase  reverse rxn  acetaldehyde   ethanol (ALCD2ir), EC 1.1.1.71
   Acetaldehyde + H+ + NADH => Ethanol + NAD+  (cytosol)
   Genes: WP_005661578.1